IMP biosynthesis via de novo pathway in Burkholderia lata

Class: Purine metabolism. Proteins placed by automatic annotation (unreviewed entries).

Sub-pathway: N(1)-(5-phospho-D-ribosyl)glycinamide from 5-phospho-alpha-D-ribose 1-diphosphate
Step 1 of 2: amidophosphoribosyltransferase (EC 2.4.2.14). Genes: purF (Bcep18194_B2118, Q393Y7)
  5-phospho-beta-D-ribosylamine + L-glutamate + diphosphate = 5-phospho-alpha-D-ribose 1-diphosphate + L-glutamine + H2O [RHEA:14905]
Step 2 of 2: phosphoribosylamine--glycine ligase (EC 6.3.4.13). Genes: purD (Bcep18194_A5622, Q39EA0)
  5-phospho-beta-D-ribosylamine + glycine + ATP = N(1)-(5-phospho-beta-D-ribosyl)glycinamide + ADP + phosphate + H(+) [RHEA:17453]

Sub-pathway: N(2)-formyl-N(1)-(5-phospho-D-ribosyl)glycinamide from N(1)-(5-phospho-D-ribosyl)glycinamide (10-formyl THF route)
Step 1 of 1: phosphoribosylglycinamide formyltransferase 1 (EC 2.1.2.2). Genes: purN (Bcep18194_A5842, Q39DN0)
  N(1)-(5-phospho-beta-D-ribosyl)glycinamide + (6R)-10-formyltetrahydrofolate = N(2)-formyl-N(1)-(5-phospho-beta-D-ribosyl)glycinamide + (6S)-5,6,7,8-tetrahydrofolate + H(+) [RHEA:15053]

Sub-pathway: 5-amino-1-(5-phospho-D-ribosyl)imidazole from N(2)-formyl-N(1)-(5-phospho-D-ribosyl)glycinamide
Step 1 of 2: phosphoribosylformylglycinamidine synthase (EC 6.3.5.3). Genes: purL (Bcep18194_A5215, Q39FF7)
  N(2)-formyl-N(1)-(5-phospho-beta-D-ribosyl)glycinamide + L-glutamine + ATP + H2O = 2-formamido-N(1)-(5-O-phospho-beta-D-ribosyl)acetamidine + L-glutamate + ADP + phosphate + H(+) [RHEA:17129]

Sub-pathway: 5-amino-1-(5-phospho-D-ribosyl)imidazole-4-carboxylate from 5-amino-1-(5-phospho-D-ribosyl)imidazole (N5-CAIR route)
Step 1 of 2: 5-(carboxyamino)imidazole ribonucleotide synthase (EC 6.3.4.18). Genes: purK (Bcep18194_A5954, Q39DB8)
  5-amino-1-(5-phospho-beta-D-ribosyl)imidazole + hydrogencarbonate + ATP = 5-carboxyamino-1-(5-phospho-D-ribosyl)imidazole + ADP + phosphate + 2 H(+) [RHEA:19317]
Step 2 of 2: 5-(carboxyamino)imidazole ribonucleotide mutase (EC 5.4.99.18). Genes: purE (Bcep18194_A5955, Q39DB7)
  5-carboxyamino-1-(5-phospho-D-ribosyl)imidazole + H(+) = 5-amino-1-(5-phospho-D-ribosyl)imidazole-4-carboxylate [RHEA:13193]

Sub-pathway: 5-amino-1-(5-phospho-D-ribosyl)imidazole-4-carboxamide from 5-amino-1-(5-phospho-D-ribosyl)imidazole-4-carboxylate
Step 1 of 2: phosphoribosylaminoimidazolesuccinocarboxamide synthase (EC 6.3.2.6). Genes: purC (Bcep18194_A5956, Q39DB6)
  5-amino-1-(5-phospho-D-ribosyl)imidazole-4-carboxylate + L-aspartate + ATP = (2S)-2-[5-amino-1-(5-phospho-beta-D-ribosyl)imidazole-4-carboxamido]succinate + ADP + phosphate + 2 H(+) [RHEA:22628]
Step 2 of 2: adenylosuccinate lyase (EC 4.3.2.2). Genes: Bcep18194_A3752 (Q39JL3)
  (2S)-2-[5-amino-1-(5-phospho-beta-D-ribosyl)imidazole-4-carboxamido]succinate = 5-amino-1-(5-phospho-beta-D-ribosyl)imidazole-4-carboxamide + fumarate [RHEA:23920]
  N(6)-(1,2-dicarboxyethyl)-AMP = fumarate + AMP [RHEA:16853]

Sub-pathway: formate from 10-formyl-5,6,7,8-tetrahydrofolate
Step 1 of 1: formyltetrahydrofolate deformylase (EC 3.5.1.10). Genes: purU (Bcep18194_B0585, Q39A12), purU (Bcep18194_A6111, Q39CW1)
  (6R)-10-formyltetrahydrofolate + H2O = (6S)-5,6,7,8-tetrahydrofolate + formate + H(+) [RHEA:19833]
